MapMan bin: Carbohydrate metabolism > nucleotide sugar biosynthesis > GDP-L-fucose biosynthesis > salvage biosynthesis > bifunctional L-fucokinase and GDP-L-fucose pyrophosphorylase
Species: Ananas comosus
Database: MapMan bin assignment (PLAZA 5.0)
Identifier: 3.13.2.2.1
Parent bin: Carbohydrate metabolism > nucleotide sugar biosynthesis > GDP-L-fucose biosynthesis > salvage biosynthesis

Genes assigned to this bin (1):
- Aco015593
